Pathway: Base excision repair - Candidatus Nanopusillus acidilobi
KEGG pathway naa03410
Organism: Candidatus Nanopusillus acidilobi (Prokaryotes > Archaea > Nanobdellota > Nanopusillus)
Derived from the reference map by orthology, which does not show that the pathway is active here.
Only part of this genome's gene assignments is listed here.
Class: Genetic Information Processing > Replication and repair

[Genes]
* Nps_02390: exodeoxyribonuclease III [K01142; EC 3.1.11.2]
* Nps_01285: deoxyribonuclease IV [K01151; EC 3.1.21.2]
* Nps_03055: flap endonuclease-1 [K04799; EC 3.1.-.-]
* Nps_01335: proliferating cell nuclear antigen [K04802]
* Nps_02740: DNA ligase 1 [K10747; EC 6.5.1.1, 6.5.1.6, 6.5.1.7]
* Nps_00455: uracil-DNA glycosylase [K21929; EC 3.2.2.27]
